# Homologous recombination - Streptococcus koreensis
KEGG pathway ski03440
Organism: Streptococcus koreensis (Prokaryotes > Bacteria > Bacilli > Streptococcus)
Derived from the reference map by orthology, which does not show that the pathway is active here.
Class: Genetic Information Processing > Replication and repair

[Genes]
- recJ (D7D50_08755): single-stranded-DNA-specific exonuclease RecJ [K07462; EC 3.1.-.-]
- D7D50_01945: single-stranded DNA-binding protein [K03111]
- ssb (D7D50_05140): single-stranded DNA-binding protein [K03111]
- recF (D7D50_03200): DNA replication/repair protein RecF [K03629]
- recO (D7D50_02900): DNA repair protein RecO [K03584]
- recR (D7D50_09780): recombination protein RecR [K06187]
- recA (D7D50_03485): recombinase RecA [K03553]
- polA (D7D50_02495): DNA polymerase I [K02335; EC 2.7.7.7]
- ruvA (D7D50_03465): Holliday junction branch migration protein RuvA [K03550]
- ruvB (D7D50_02775): Holliday junction branch migration DNA helicase RuvB [K03551; EC 5.6.2.4]
- recG (D7D50_05260): ATP-dependent DNA helicase RecG [K03655; EC 5.6.2.4]
- D7D50_04505: ATP-dependent RecD-like DNA helicase [K03581; EC 3.1.11.5]
- D7D50_09185: DNA polymerase III subunit alpha [K02337; EC 2.7.7.7]
- D7D50_01470: PolC-type DNA polymerase III [K03763; EC 2.7.7.7]
- dnaN (D7D50_03120): DNA polymerase III subunit beta [K02338; EC 2.7.7.7]
- dnaX (D7D50_08995): DNA polymerase III subunit gamma/tau [K02343; EC 2.7.7.7]
- D7D50_09625: DNA polymerase III subunit delta [K02340; EC 2.7.7.7]
- D7D50_05905: DNA polymerase III subunit delta' [K02341; EC 2.7.7.7]
- D7D50_04415: 3'-5' exonuclease [K02342; EC 2.7.7.7]
- D7D50_00535: primosomal protein N' [K04066; EC 5.6.2.4]
